Xylan Metabolism in Formosa algae KMM 3553
Subsystem of EMBL GEMs Formosa algae KMM 3553, a genome-scale metabolic model of Formosa algae KMM 3553. It holds 6 reactions and 2 genes.
The model file names no subsystems; reactions are grouped by the subsystem or pathway that their identifiers have in BiGG, VMH, KEGG or MetaCyc, so a group may be only a fragment of its pathway.

reaction | equation | compartment | EC | gene rule | PMID
GLCURS1: Alpha-glucuronidase, de-branching xylan | H2O + Xylan (4 backbone units, 1 glcur side chain) <=> D-Glucuronate + Xylotetraose | cytosol | - | - | -
XYLOS1: Exo-xylosidase | 3 H2O + Xylotetraose <=> 4 D-Xylose | cytosol | - | WP_083495710.1 | -
XYLOS2: Exo-xylosidase | 2 H2O + Xylotriose <=> 3 D-Xylose | cytosol | - | WP_083495710.1 | -
XYLOS3: Exo-xylosidase | H2O + Xylobiose <=> 2 D-Xylose | cytosol | - | WP_083495710.1 | -
XYL2e: Xylanase (endo-acting) (extracellular) | H2O + Xylan (12 backbone units, 3 glcur side chain) => Xylan (4 backbone units, 1 glcur side chain) + Xylan (8 backbone units, 2 glcur side chain) | extracellular space | - | WP_057784245.1 | -
XYLe: Xylanase (endo-acting) (extracellular) | H2O + Xylan (8 backbone units, 2 glcur side chain) => 2 Xylan (4 backbone units, 1 glcur side chain) | extracellular space | - | WP_057784245.1 | -